ADP-L-glycero-beta-D-manno-heptose biosynthesis in Salmonella enterica subsp. arizonae serovar 62:z4,z23:-

Class: Nucleotide-sugar biosynthesis. Proteins placed by automatic annotation (unreviewed entries).

Sub-pathway: ADP-L-glycero-beta-D-manno-heptose from D-glycero-beta-D-manno-heptose 7-phosphate
Step 2 of 4: D-glycero-beta-D-manno-heptose 1,7-bisphosphate 7-phosphatase (EC 3.1.3.82). Genes: SARI_02753 (A9MPF9)
  D-glycero-beta-D-manno-heptose 1,7-bisphosphate + H2O = D-glycero-beta-D-manno-heptose 1-phosphate + phosphate [RHEA:28518]
